Plant cellulose biosynthesis in Chenopodium quinoa

Class: Glycan metabolism. Proteins placed by automatic annotation (unreviewed entries).

Member: cellulose synthase (UDP-forming) (EC 2.4.1.12). Genes: LOC110715976 (A0A803M8X3), LOC110689717 (A0A803M972), LOC110707268 (A0A803MAA7), AUR62027708 (A0A803ME15), LOC110721870 (A0A803MFD4), AUR62030638 (A0A803MJQ5), AUR62039462 (A0A803N2Q6)
  [(1->4)-beta-D-glucosyl](n) + UDP-alpha-D-glucose = [(1->4)-beta-D-glucosyl](n+1) + UDP + H(+) [RHEA:19929]
